Reactions with no subsystem in uncultured Gardnerella sp.
Subsystem of 293424.3 (emmamglass/bacterialvaginosis_interactions), a genome-scale metabolic model of uncultured Gardnerella sp.. It holds 90 reactions and 38 genes.
Identifiers like pmob:HG718_01310 are KEGG genes, often of other species, which seem to stand in for this genome's matching genes.

- Adenylylselenate + ATP <=> 3'-Phosphoadenylylselenate + ADP + H+ in the cytosol. ATP:adenylylsulfate 3'-phosphotransferase (EC 2.7.1.25), encoded by pmob:HG718_01310 or pcay:FRD00_13355 or azt:TSH58p_03810 or rpe:RPE_1761 or abq:ABAZ39_06030.
- 2 GTP <=> cdiGMP + 2 PPi + 2 H+ in the cytosol. Pled (EC 2.7.7.65), encoded by pcay:FRD00_28285 or bmx:BMS_2753 or gba:J421_2715 or cpaf:C6V80_04745 or mbu:Mbur_1899.
- dTDPglucose <=> dTDP-galactose in the cytosol. dTDPglucose 4-epimerase (EC 5.1.3.2), encoded by gva:HMPREF0424_1119.
- Base Q + tRNA guanine <=> tRNA queuine + Guanine in the cytosol. tRNA-guanine:queuine tRNA-ribosyltransferase (EC 2.4.2.29), encoded by gva:HMPREF0424_1343.
- Starch <=> Dextrin in the cytosol. Alpha-Amylase, Amy3, Putative / 1,4-Alpha-D-Glucan Glucanohydrolase, Putative (EC 3.2.1.1), encoded by gva:HMPREF0424_1294 or lfb:C1X05_08485 or gva:HMPREF0424_0609.
- CTP + tRNA with a 3' cytidine <=> tRNA with a 3' CC + PPi + H+ in the cytosol. CTP:tRNA cytidylyltransferase (EC 2.7.7.72), encoded by chu:CHU_2535.
- tRNA with a 3' CC + ATP <=> tRNA with a 3' CCA end + PPi + H+ in the cytosol. ATP:tRNA adenylyltransferase (EC 2.7.7.72), encoded by chu:CHU_2535.
- Holo-[carboxylase] + ATP + H2CO3 <=> Carboxybiotin-carboxyl-carrier protein + ADP + Phosphate + H+ in the cytosol. biotin carboxylase (EC 6.3.4.14), encoded by gva:HMPREF0424_1199.
- H2S2O3 + O-Acetyl-L-serine + trdrd <=> Acetate + H+ + Sulfite + L-Cysteine + trdox in the cytosol. O3-Acetyl-L-serine acetate-lyase (adding hydrogen sulfide) (EC 2.5.1.47, 2.5.1.49), encoded by gvg:HMPREF0421_21031 or gva:HMPREF0424_0640 or pfla:Pflav_073950.
- Citrate <=> Acetate + Oxaloacetate in the cytosol. Citrate Oxaloacetate-Lyase (Forming Acetate From The Pro-S Carboxymethyl Group Of Citrate) (EC 4.1.3.6), no gene assigned.
- 3 H2O + NADP + H2S <=> NADPH + 5 H+ + Sulfite in the cytosol. Hydrogen Sulfide Nadp Oxidoreductase, no gene assigned.
- 0.05 L-Histidine + 0.5 L-Alanine + 0.25 L-Arginine + 0.5 L-Asparagine + 0.5 L-Aspartate + 0.05 L-Cysteine + 0.25 L-Glutamine + 0.5 L-Glutamate + 0.5 Glycine + 0.5 L-Isoleucine + 0.5 L-Leucine + 0.5 L-Lysine + 0.25 L-Methionine + 0.5 L-Phenylalanine + 0.25 L-Proline + 0.5 L-Serine + 0.5 L-Threonine + 0.05 L-Tryptophan + 0.25 L-Tyrosine + 0.5 L-Valine + H2O + 20 ATP => Protein biosynthesis + 20 ADP + 20 Phosphate in the cytosol. Protein biosynthesis, no gene assigned.
- 0.4 Protein biosynthesis + 0.15 RNA transcription + 0.05 DNA replication + 0.05 Lipid + 0.2 Cell Wall polymer + 0.2 Cofactor Pool + 20 H2O + 20 ATP => Biomass + 20 ADP + 20 Phosphate in the cytosol. Biomass Reaction, no gene assigned.
- N-Acetylmuramoyl-Ala + H2O <=> N-Acetyl-D-muramoate + L-Alanine in the cytosol. N-Acetylmuramoyl-Ala amidohydrolase (EC 3.5.1.28), encoded by lagl:BEN83_03485 or bsca:BBSC_0437 or aur:HMPREF9243_1865 or cth:Cthe_0605.
- L-met-L-ala + H2O <=> L-Alanine + L-Methionine in the cytosol. aminopeptidase (met-ala), no gene assigned.
- L-ala-L-gln + H2O <=> L-Alanine + L-Glutamine in the cytosol. aminopeptidase (ala-gln), no gene assigned.
- L-ala-L-his + H2O <=> L-Alanine + L-Histidine in the cytosol. aminopeptidase (ala-his), no gene assigned.
- L-ala-L-leu + H2O <=> L-Alanine + L-Leucine in the cytosol. aminopeptidase (ala-leu), no gene assigned.
- L-Glutamine + Chorismate => Pyruvate + L-Glutamate + H+ + ABEE in the cytosol. para-aminobenzoate synthetase component II, no gene assigned.
- 2-Hydroxyethyl-ThPP + Pyruvate <=> (2S)-2-hydroxy-2-methyl-3-oxobutanoate + TPP in the cytosol. (S)-2-Acetolactate pyruvate-lyase (carboxylating) (EC 2.2.1.6), encoded by gva:HMPREF0424_1043.
- 2-Oxobutyrate + 2-Hydroxyethyl-ThPP <=> 2-Aceto-2-hydroxybutanoate + TPP in the cytosol. (S)-2-Aceto-2-hydroxybutanoate pyruvate-lyase (carboxylating) (EC 2.2.1.6), encoded by gva:HMPREF0424_1043.
- Pyruvate + 2-Hydroxyethyl-ThPP <=> TPP + ALCTT in the cytosol. 2-Acetolactate pyruvate-lyase (carboxylating) (EC 2.2.1.6), encoded by gva:HMPREF0424_1043.
- H2O + 1.5 O2 + Phosphate + Pyruvate + H+ <=> CO2 + 2 H2O2 + Acetylphosphate in the cytosol. Pyruvate Oxidase (2), no gene assigned.
- 0.005 Mn2+ + 0.005 Na+ + 0.005 Ca2+ + 0.005 Fe2+ + 0.005 K+ + 0.005 BIOT + 0.005 PAN + 0.005 Pyridoxol + 0.005 Folate + 0.005 Nicotinamide + 0.005 ABEE + 0.005 Riboflavin + 0.005 Thiamin + 0.005 Co2+ + 0.005 Mg + 0.005 Cl- + 0.005 Acetyl-CoA + 0.0005 CoA + 0.0005 FAD + 0.005 NAD + 0.005 NADH + 0.005 NADP + 0.005 NADPH + 0.005 ATP + 0.005 ADP + 0.5 Phosphate + 0.005 PPi + 0.005 GTP + 0.005 GDP => Cofactor Pool in the cytosol. Cofactor Pool, no gene assigned.
- Monocarboxylic acid amide + H2O <=> Carboxylic acid + NH3 in the cytosol. Monocarboxylic acid amide amidohydrolase (EC 3.5.1.4), encoded by lagg:B0E33_10030.
- UDP-L-arabinofuranose <=> UDP-L-arabinose in the cytosol. Os03g0599800 protein (EC 5.4.99.30), encoded by gva:HMPREF0424_1179 or lacy:A4V08_23345.
- ATP + N-Acetyl-beta-D-glucosamine <=> 2-acetamido-2-deoxy-1-O-phosphonato-alpha-D-glucopyranose + ADP + H+ in the cytosol. ATP:N-acetyl-D-glucosamine 1-phosphotransferase (EC 2.7.1.162), encoded by mro:MROS_1678.
- ATP + D-Fructose <=> ADP + H+ + D-fructose-6-phosphate in the cytosol. Fructokinase (EC 2.7.1.1, 2.7.1.4), encoded by gva:HMPREF0424_0462.
- 14 Farnesylfarnesylgeraniol + 37 1-4-Dihydroxy-2-naphthoate <=> 47 2dmmq7 + 27 CO2 + 14 PPi + 135 H+ in the cytosol. R05617_c, encoded by gva:HMPREF0424_0615.
- H2O + ATP + Selenomethionine <=> Se-Adenosylselenomethionine + Phosphate + PPi + H+ in the cytosol. Atp:L-Selenomethione S-Adenosyltransferase (EC 2.5.1.6), encoded by gva:HMPREF0424_0913.
- UTP + N-Acetyl-D-glucosamine1-phosphate <=> UDP-N-acetyl-D-mannosamine + PPi in the cytosol. Utp-Monosaccharide-1-Phosphate Uridylyltransferase (EC 2.7.7.64), no gene assigned.
- 3 O2 + 6 H+ + ProtoporphyrinogenIX <=> 6 H2O + Protoporphyrin in the cytosol. Protoporphyrinogen oxidase (EC 1.3.3.4), no gene assigned.
- ProtoporphyrinogenIX <=> 6 H+ + Protoporphyrin in the cytosol. protoporphyrinogen oxidase anaerobic, no gene assigned.
- UTP + Sedoheptulose7-phosphate <=> UDP + H+ + Sedoheptulose 1,7-bisphosphate in the cytosol. UTP:Sedoheptulose 7-phosphate 1-phosphotransferase (EC 2.7.1.11), no gene assigned.
- CTP + Sedoheptulose7-phosphate <=> H+ + CDP + Sedoheptulose 1,7-bisphosphate in the cytosol. CTP:Sedoheptulose 7-phosphate 1-phosphotransferase (EC 2.7.1.11), no gene assigned.
- L-alanine-D-glutamate-meso-2,6-diaminoheptanedioate-D-alanine + ATP + UDP-MurNAc <=> UDP-N-acetylmuramoyl-L-alanyl-D-gamma-glutamyl-meso-2,6-diaminopimelate-D-alanine + ADP + Phosphate + H+ in the cytosol. UDP-N-acetylmuramate:L-alanyl-gamma-D-glutamyl-meso-diaminopimelate-D-alanine ligase, no gene assigned.
- UDP-N-acetylmuramoyl-L-alanyl-D-gamma-glutamyl-meso-2,6-diaminopimelate-D-alanine + H2O <=> D-Alanine + UDP-N-acetylmuramoyl-L-alanyl-D-gamma-glutamyl-meso-2-6-diaminopimelate in the cytosol. UDP-N-acetylmuramoyl-L-alanyl-D-gamma-glutamyl-meso-2,6-diaminopimelate-D-alanine L,D-carboxypeptidase, no gene assigned.
- 40 H2O + 40 ATP + N2 + 12 Reduced-ferredoxins <=> 40 ADP + 40 Phosphate + 2 NH3 + 26 H+ + 3 H2 + 12 Oxidized-ferredoxins in the cytosol. rxn41598_c (EC 1.18.6.2), no gene assigned.
- Acetyl-CoA + Glycine + H2 => CoA + L-Threonine in the cytosol. Threonine dehydrogenase, no gene assigned.
- Celloheptaose + Phosphate <=> Maltohexaose + Glucose-1-phosphate in the cytosol. rxn41610_c, no gene assigned.
- Maltopentaose + Phosphate <=> Glucose-1-phosphate + Maltotetraose in the cytosol. Maltodextrin phosphorylase (maltopentaose), no gene assigned.
- Phosphate + Maltohexaose <=> Glucose-1-phosphate + Maltopentaose in the cytosol. Maltodextrin phosphorylase (maltohexaose), no gene assigned.
- L-Prolinylglycine + H2O => Glycine + 2 H+ + L-Proline in the cytosol. aminopeptidase (pro-gly) (EC 3.4.11.2), no gene assigned.
- 1,2-Diacyl-sn-glycerol ditetradecanoyl + ATP <=> ADP + 1,2-ditetradecanoyl-sn-glycerol 3-phosphate in the cytosol. diacylglycerol kinase (n-C14:0) (EC 2.7.1.107), no gene assigned.
- Myristoyl-CoA + 1-tetradecanoyl-sn-glycerol 3-phosphate + H+ <=> 1,2-ditetradecanoyl-sn-glycerol 3-phosphate + CoA in the cytosol. myristoyl-1-acylglycerol-3-phosphate O-acyltransferase (EC 2.3.1.51), no gene assigned.
- CDP-1,2-ditetradecanoylglycerol + H2O <=> CMP + H+ + 1,2-ditetradecanoyl-sn-glycerol 3-phosphate in the cytosol. CDP-Diacylglycerol pyrophostatase (n-C14:0) (EC 3.6.1.26), no gene assigned.
- Dethiobiotin + H2O + ATP + 2 NAD + H2S => 2 NADH + PPi + AMP + 3 H+ + BIOT in the cytosol. Biotin synthase, no gene assigned.
- 0.5 CTP + 0.5 UTP + 2 ATP + 0.5 GTP + H2O => RNA transcription + 2 ADP + 2 Phosphate + PPi in the cytosol. RNA transcription, no gene assigned.
- Isopentenyldiphosphate + Farnesylfarnesylgeraniol => Solanesyl diphosphate + PPi + H+ in the cytosol. (E)-Octaprenyl-Diphosphate:Isopentenyl-Diphosphate Octaprenyltranstransferase (EC 2.5.1.-, 2.5.1.84, 2.5.1.85), no gene assigned.
- Isopentenyldiphosphate + Solanesyl diphosphate => PPi + H+ + (2E,6E,10E,14E,18E,22E,26E,30E,34E)-3,7,11,15,19,23,27,31,35,39-decamethyltetraconta-2,6,10,14,18,22,26,30,34,38-decaen-1-yl diphosphate in the cytosol. OPPSYN-RXN (EC 2.5.1.-), no gene assigned.
- (2E,6E,10E,14E,18E,22E,26E,30E,34E)-3,7,11,15,19,23,27,31,35,39-decamethyltetraconta-2,6,10,14,18,22,26,30,34,38-decaen-1-yl diphosphate + Isopentenyldiphosphate => PPi + H+ + Bactoprenyl diphosphate in the cytosol. undecaprenyl-diphosphate synthase, no gene assigned.
- (E,E,E,E,E,E,E,Z,Z) Decaprenyl diphosphate + Isopentenyldiphosphate <=> PPi + H+ + Bactoprenyl diphosphate in the cytosol. undecaprenyl-diphosphate synthase, no gene assigned.
- ATP + CoA + tetracosanoate => Lignoceroyl-CoA + PPi + AMP + H+ in the cytosol. fatty-acid--CoA ligase (n-C24:0), peroxisomal, no gene assigned.
- Lignoceroyl-CoA + 3 H2O + 3 NAD + 3 O2 + 3 CoA <=> 3 NADH + 3 Acetyl-CoA + 3 H2O2 + 3 H+ + strcoa in the cytosol. fatty acid oxidation (tetradecansoyl-CoA), peroxisomal, no gene assigned.
- Tetradecenoyl-CoA + 6 H2O + 6 NAD + 5 O2 + 6 CoA <=> 6 NADH + 7 Acetyl-CoA + 5 H2O2 + 7 H+ in the cytosol. Fatty acid oxidation (double bond on odd num. carbon), peroxisomal, no gene assigned.
- strcoa + 1-octadecanoyl-sn-glycerol 3-phosphate + H+ <=> 1,2-dioctadecanoyl-sn-glycerol 3-phosphate + CoA in the cytosol. stearoyl-1-acylglycerol-3-phosphate O-acyltransferase (EC 2.3.1.51), no gene assigned.
- cardiolipin tetraoctadecanoyl + H2O <=> 1,2-dioctadecanoyl-sn-glycerol 3-phosphate + Phosphatidylglycerol dioctadecanoyl in the cytosol. cardiolipin hydrolase (periplasm, n-C18:0), no gene assigned.
- 0.005 Phosphatidylglycerophosphate ditetradecanoyl + 0.005 Phosphatidylglycerol dioctadecanoyl + 0.005 Phosphatidylglycerophosphate dihexadecanoyl + 0.005 Diglucosyl-1,2 dipalmitoylglycerol + 0.005 Diglucosyl-1,2 dimyristoylglycerol + 0.005 Monoglucosyl-1,2 dipalmitoylglycerol + 0.005 Monoglucosyl-1,2 dimyristoylglycerol => Lipid in the cytosol. Lipid composition, no gene assigned.
- 2 Phosphatidylglycerol dioctadecanoyl <=> cardiolipin tetraoctadecanoyl + Glycerol in the cytosol. cardiolipin synthase (periplasmic, n-C18:0), no gene assigned.
- CDP-1,2-dihexadecanoylglycerol + Glycerol-3-phosphate <=> Phosphatidylglycerophosphate dihexadecanoyl + CMP in the cytosol. Phosphatidylglycerol synthase (n-C16:0) (EC 2.7.8.5), no gene assigned.
- ADP + GTP + H+ <=> H2O + Phosphate + AppppA in the cytosol. 5',5'''-P-1,P-4-tetraphosphate phosphorylase, no gene assigned.
- Undecaprenyl-diphospho-N-acetylmuramoyl-(N-acetylglucosamine)-L-alanyl-gamma-D-glutamyl-L-lysyl-D-alanyl-D-alanine + Undecaprenyl-diphospho-N-acetylmuramoyl--N-acetylglucosamine-L-ala-D-glu-meso-2-6-diaminopimeloyl-D-ala-D-ala + 4 ATP + H2O => generic peptidoglycan (mass) + Bactoprenyl diphosphate + 0.5 D-Alanine + 4 ADP + 4 Phosphate in the cytosol. Peptidoglycan synthesis, no gene assigned.
- 0.05 Teichoic acid + 1.5 generic peptidoglycan (mass) => Cell Wall polymer in the cytosol. Gram positive cell wall biosynthesis, no gene assigned.
- Glycerol-3-phosphate + Myristoyl-CoA <=> CoA + 1-tetradecanoyl-sn-glycerol 3-phosphate in the cytosol. myristoyl-glycerol-3-phosphate O-acyltransferase (EC 2.3.1.15), no gene assigned.
- H2O + CoA => Adenosine 3-5-bisphosphate + 2 H+ + Phosphopantetheine in the cytosol. AcylCarrierProteinSynthase, no gene assigned.
- Adenosine 3-5-bisphosphate + H2O => Phosphate + AMP in the cytosol. 3'(2'),5'-BISPHOSPHATE-NUCLEOTIDASE-RXN (EC 3.1.3.7), encoded by kst:KSMBR1_2007 or dal:Dalk_2742 or gva:HMPREF0424_0442.
- H+ + Glycerol-3-phosphate + Palmitoyl-CoA <=> CoA + 1-hexadecanoyl-sn-glycerol 3-phosphate in the cytosol. Glycerol-3-Phosphate: Acyl-Coa Acyltransferase (16:0) (EC 2.3.1.15), no gene assigned.
- 1-hexadecanoyl-sn-glycerol 3-phosphate + Palmitoyl-CoA <=> 1,2-dihexadecanoyl-sn-glycerol 3-phosphate + CoA in the cytosol. palmitoyl-1-acylglycerol-3-phosphate O-acyltransferase (EC 2.3.1.51), no gene assigned.
- CDP-1,2-dihexadecanoylglycerol + H2O <=> CMP + H+ + 1,2-dihexadecanoyl-sn-glycerol 3-phosphate in the cytosol. CDP-Diacylglycerol pyrophostatase (n-C16:0) (EC 3.6.1.26), no gene assigned.
- ATP + 1,2-Diacyl-sn-glycerol dihexadecanoyl <=> ADP + 1,2-dihexadecanoyl-sn-glycerol 3-phosphate in the cytosol. diacylglycerol kinase (n-C16:0) (EC 2.7.1.107), no gene assigned.
- O2 + L-Aspartate + Glycerone-phosphate => Quinolinate + 2 H2O + Phosphate + H2O2 + H+ in the cytosol. QUINOLINATE-SYNTHE-MULTI-RXN, no gene assigned.
- H+ + 5 PRPP + 3 Quinolinate => 6 PPi + 13 CO + 3 Nicotinate ribonucleotide in the cytosol. Nicotinate Nucleotide Pyrophosphate Phosphoribosyltransferase Carboxylating, no gene assigned.
- 3 H2O + 3 NADPH + Selenide <=> 3 NADP + 10 H+ + Selenite in the cytosol. Hydrogen selenide:NADP+ oxidoreductase (EC 1.8.1.2), no gene assigned.
- 3 H2O + Selenide + 6 Oxidizedferredoxin <=> 7 H+ + Selenite + 6 Reducedferredoxin in the cytosol. Hydrogen-sulfide:ferredoxin oxidoreductase (EC 1.8.7.1), no gene assigned.
- NADPH + O2 + 2 H+ + Myristoyl-CoA <=> 2 H2O + NADP + Tetradecenoyl-CoA in the cytosol. Myristicoyl-CoA desaturase (n-C14:0CoA -> n-C14:1CoA), no gene assigned.
- 7 Isopentenyldiphosphate + Farnesyldiphosphate <=> (E,E,E,E,E,E,E,Z,Z) Decaprenyl diphosphate + 7 PPi + 7 H+ in the cytosol. Decaprenyl diphosphate synthase, no gene assigned.
- N-Acetyl-beta-D-mannosaminyl-1,4-N-acetyl-D- glucosaminyldiphosphoundecaprenol + CDPglycerol => CMP + Teichoic acid in the cytosol. Teichoic acid biosynthesis, no gene assigned.
- H2O [extracellular] + ATP [cytosol] + 2 K+ [extracellular] + 3 Na+ [extracellular] <=> ADP [cytosol] + Phosphate [cytosol] + H+ [cytosol] + 2 K+ [cytosol] + 3 Na+ [cytosol]. Sodium Pump (EC 3.6.3.9, 7.2.2.l), no gene assigned.
- 1,2-Diacyl-sn-glycerol dihexadecanoyl + UDP-glucose <=> UDP + Monoglucosyl-1,2 dipalmitoylglycerol in the cytosol. palmitoyl-UDP-glucosyltransferase (monoglucosyl), no gene assigned.
- Monoglucosyl-1,2 dipalmitoylglycerol + UDP-glucose <=> Diglucosyl-1,2 dipalmitoylglycerol + UDP in the cytosol. palmitoyl-UDP-glucosyltransferase (diglucosyl), no gene assigned.
- NH3 + ribose-5-phosphate + Glyceraldehyde3-phosphate => 4 H2O + Phosphate + Pyridoxal phosphate + H+ in the cytosol. Pyridoxal 5'-Phosphate Synthase (Glutamine Hydrolyzing) (EC 4.3.3.6), no gene assigned.
- H2O + Fructoselysine 6-phosphate <=> L-Lysine + 6-O-phosphonato-alpha-D-glucopyranose in the cytosol. R08125 (EC 3.5.-.-), no gene assigned.
- NADP + 6-O-phosphonato-alpha-D-glucopyranose <=> NADPH + H+ + 6-phospho-D-glucono-1-5-lactone in the cytosol. Glucose 6-Phosphate Dehydrogenase (G6P-A) (EC 1.1.1.49), encoded by gva:HMPREF0424_0185.
- Glycerol-3-phosphate + CDP-1,2-ditetradecanoylglycerol <=> CMP + Phosphatidylglycerophosphate ditetradecanoyl in the cytosol. Phosphatidylglycerol synthase (n-C14:0) (EC 2.7.8.5), no gene assigned.
- dATP + 0.5 dCTP + TTP + 0.5 dGTP + 4 ATP + H2O => DNA replication + 4 ADP + 4 Phosphate + PPi in the cytosol. DNA replication, no gene assigned.
- UDP-glucose + 1,2-Diacyl-sn-glycerol ditetradecanoyl <=> UDP + Monoglucosyl-1,2 dimyristoylglycerol in the cytosol. myristoyl-UDP-glucosyltransferase (monoglucosyl), no gene assigned.
- Monoglucosyl-1,2 dimyristoylglycerol + UDP-glucose <=> Diglucosyl-1,2 dimyristoylglycerol + UDP in the cytosol. myristoyl-UDP-glucosyltransferase (diglucosyl), no gene assigned.
- Cyanoglycoside + H2O <=> Cyanohydrin + D-Glucose in the cytosol. Cyanoglycoside glucohydrolase (EC 3.2.1.21), encoded by now:GBF35_11770.
- Galactose + D-Glucose => LACT + H2O in the cytosol. B-Galactosidase (EC 3.2.1.108, 3.2.1.23), encoded by bbf:BBB_0459.
- UDP-glucose + Cyanohydrin <=> Cyanoglycoside + UDP in the cytosol. UDPglucose:(S)-4-hydroxymandelonitrile beta-D-glucosyltransferase (EC 2.4.1.178, 2.4.1.63, 2.4.1.85), no gene assigned.

Genes: pmob:HG718_01310, pcay:FRD00_13355, azt:TSH58p_03810, rpe:RPE_1761, abq:ABAZ39_06030, kst:KSMBR1_2007, dal:Dalk_2742, gva:HMPREF0424_0442, pcay:FRD00_28285, bmx:BMS_2753, gba:J421_2715, cpaf:C6V80_04745, mbu:Mbur_1899, gva:HMPREF0424_1119, gva:HMPREF0424_1343, gva:HMPREF0424_1294, lfb:C1X05_08485, gva:HMPREF0424_0609, chu:CHU_2535, gva:HMPREF0424_1199, gvg:HMPREF0421_21031, gva:HMPREF0424_0640, pfla:Pflav_073950, lagl:BEN83_03485, bsca:BBSC_0437, aur:HMPREF9243_1865, cth:Cthe_0605, gva:HMPREF0424_1043, now:GBF35_11770, lagg:B0E33_10030, gva:HMPREF0424_1179, lacy:A4V08_23345, mro:MROS_1678, gva:HMPREF0424_0462, gva:HMPREF0424_0615, bbf:BBB_0459, gva:HMPREF0424_0185, gva:HMPREF0424_0913